One subsystem of EMBL GEMs Flavobacterium fluvii DSM 19978, a genome-scale metabolic model of Flavobacterium fluvii DSM 19978: 10 reactions and 8 genes.
The model file names no subsystems; reactions are grouped by the subsystem or pathway that their identifiers have in BiGG, VMH, KEGG or MetaCyc, so a group may be only a fragment of its pathway.

- Agmatine + H2O → H+ + Ammonium + N-Carbamoylputrescine in the cytosol. Agmatine deaminase (EC 3.5.3.12), encoded by WP_073369404.1.
- 2 H+ + 2 H2O + N-Carbamoylputrescine → Bicarbonate + Ammonium + Putrescine in the cytosol. N-carbamoylputrescine amidohydrolase, encoded by WP_073369406.1.
- Allantoin + H2O → Allantoate + H+ in the cytosol. Allantoinase (EC 3.5.2.5), encoded by WP_073368137.1.
- CO2 + 5,10-Methylenetetrahydrofolate + NADH + Ammonium → Glycine + NAD+ + 5,6,7,8-Tetrahydrofolate in the cytosol. GLYCL 2 (EC 2.1.2.10), encoded by WP_073368904.1.
- CO2 + H2O ⇌ Carbonic acid in the cytosol. Carboxylic acid dissociation, encoded by WP_073369639.1 or WP_073371804.1.
- 2 H+ + Nitrate + 2 Reduced ferredoxin → H2O + Nitrite + 2 Oxidized ferredoxin in the cytosol. Ferredoxin-nitrate reductase (EC 1.7.7.2), encoded by WP_073370991.1.
- Menaquinol 8 [cytosol] + 2 Nitric oxide [periplasm] → Menaquinone 8 [cytosol] + H2O [periplasm] + Nitrous oxide [periplasm]. Nitric Oxide reductase (cytochrome b) periplasmic, encoded by WP_073370424.1.
- 3 Ubiquinol-8 [cytosol] + 2 H+ [periplasm] + Nitrite [periplasm] → 3 Ubiquinone-8 [cytosol] + 2 H2O [periplasm] + Ammonium [periplasm]. Nitrite Reductase (Ubiquinole-8, periplasm), no gene assigned.
- 3 Menaquinol 8 [cytosol] + 2 H+ [periplasm] + Nitrite [periplasm] → 3 Menaquinone 8 [cytosol] + 2 H2O [periplasm] + Ammonium [periplasm]. Nitrite Reductase (Menaquinole-8, periplasm), no gene assigned.
- 2 H+ + H2O + (-)-Ureidoglycolate → CO2 + Glyoxylate + 2 Ammonium in the cytosol. Ureidoglycolate hydrolase (EC 3.5.3.19), no gene assigned.

Subsystem: Nitrogen metabolism